Pathway: Sulfur relay system - Flavisolibacter ginsenosidimutans
KEGG pathway fgg04122
Organism: Flavisolibacter ginsenosidimutans (Prokaryotes > Bacteria > Bacteroidota > Flavisolibacter)
Genes are placed on KEGG's reference pathway by orthology. The organism may not use every step.
Class: Genetic Information Processing > Folding, sorting and degradation

Ubiquitin and ubiquitin-like proteins (Ubls) are signalling messengers that control many cellular functions, such as cell proliferation, apoptosis, and DNA repair. It is suggested that Ub-protein modification evolved from prokaryotic sulfurtransfer systems. Molybdenum cofactor (Moco) and thiamin are sulfur-containing cofactors whose biosynthesis includes a key sulfur transfer step that uses unique sulfur carrier proteins, MoaD and ThiS. Ubiquitin, MoaD, and ThiS are all structurally related proteins whose C-termini are activated through adenylation by homologous E1-like enzymes. s2T biosynthesis may share similar chemistry with Moco and thiamin synthesis. In Saccharomyces cerevisiae, Urm1 and Uba4 function as part of a ubl protein conjugation system, though they have sequence homology to bacterial sulfur-transfer enzymes and the ability to function in sulfur transfer.

## Interactions and regulation (reference wiring, genes placed by orthology)
- FSB75_20150 [moaD] binds moeB.
- FSB75_20150 [moaD] activates FSB75_20140 [MOCS2B].
- FSB75_05410 [iscS]/FSB75_11880 [iscS] activates moeB.

## Genes
- FSB75_05410: cysteine desulfurase [K04487; EC 2.8.1.7]
- FSB75_11880: IscS subfamily cysteine desulfurase [K04487; EC 2.8.1.7]
- mnmA (FSB75_07635): tRNA 2-thiouridine(34) synthase MnmA [K00566; EC 2.8.1.13]
- FSB75_20140: molybdenum cofactor biosynthesis protein MoaE [K03635; EC 2.8.1.12]
- moaA (FSB75_09490): GTP 3',8-cyclase MoaA [K03639; EC 4.1.99.22]
- FSB75_20150: MoaD/ThiS family protein [K03636]
- moeB (FSB75_20145): molybdopterin-synthase adenylyltransferase MoeB [K21147; EC 2.7.7.80, 2.7.7.-, 2.8.1.11, 2.8.1.-]
